LPS lipid A biosynthesis in Qipengyuania vulgaris

Class: Bacterial outer membrane biogenesis. Proteins placed by automatic annotation (unreviewed entries).

Member: glucosamine-1-phosphate N-acetyltransferase (EC 2.3.1.157); UDP-N-acetylglucosamine diphosphorylase (EC 2.7.7.23). Genes: glmU (GRI69_01795, A0A844XNI3)
  alpha-D-glucosamine 1-phosphate + acetyl-CoA = N-acetyl-alpha-D-glucosamine 1-phosphate + CoA + H(+) [RHEA:13725]
  N-acetyl-alpha-D-glucosamine 1-phosphate + UTP + H(+) = UDP-N-acetyl-alpha-D-glucosamine + diphosphate [RHEA:13509]
